# Autophagy - other - Lotus japonicus
KEGG pathway lja04136
Organism: Lotus japonicus (Eukaryotes > Plants > Eudicots > Pea family)
Projected from a reference pathway through KEGG orthologs, so not all of it need apply to this organism.
Class: Cellular Processes > Transport and catabolism

Interactions and regulation (reference wiring, genes placed by orthology)
Key: -> activation, -| inhibition, => induced expression, =| repressed expression, --- binding, -+- dissociation, ..> indirect effect, -/- lost interaction, ... state change.
Lj1g3v2442920.1 [RAPTOR]/Lj1g3v2442920.2 [RAPTOR]/Lj1g3v2442920.4 [RAPTOR] --- Lj1g3v0052210.2 [MTOR]/Lj1g3v0052210.3 [MTOR]/Lj1g3v0052210.1 [MTOR]
Lj1g3v0052210.2 [MTOR]/Lj1g3v0052210.3 [MTOR]/Lj1g3v0052210.1 [MTOR] --- Lj6g3v1984390.2 [MLST8]
the complex of Lj1g3v2442920.1 [RAPTOR]/Lj1g3v2442920.2 [RAPTOR]/Lj1g3v2442920.4 [RAPTOR] + Lj1g3v0052210.2 [MTOR]/Lj1g3v0052210.3 [MTOR]/Lj1g3v0052210.1 [MTOR] + Lj6g3v1984390.2 [MLST8] -| the complex of Lj0g3v0250139.1 [ULK2] + Lj2g3v2183310.1 [ATG13] group (Lj2g3v2183310.1 [ATG13], Lj2g3v2183310.2 [ATG13], Lj1g3v1287010.1 [ATG13], Lj1g3v1287010.2 [ATG13], Lj1g3v1290470.1 [ATG13], Lj0g3v0198449.1 [ATG13], Lj4g3v2754310.1 [ATG13]) + Lj4g3v2003000.2 [ATG11]/Lj4g3v2003000.1 [ATG11] + Lj4g3v0843260.1 [ATG101] (phosphorylation)
the complex of Lj1g3v2442920.1 [RAPTOR]/Lj1g3v2442920.2 [RAPTOR]/Lj1g3v2442920.4 [RAPTOR] + Lj1g3v0052210.2 [MTOR]/Lj1g3v0052210.3 [MTOR]/Lj1g3v0052210.1 [MTOR] + Lj6g3v1984390.2 [MLST8] -> Lj3g3v0537470.1 [IGBP1]
Lj3g3v0537470.1 [IGBP1] -> Lj2g3v1364780.1 [PPP2C] group (Lj2g3v1364780.1 [PPP2C], Lj0g3v0138929.1 [PPP2C], Lj4g3v2603900.1 [PPP2C], Lj1g3v4763900.1 [PPP2C])
Lj2g3v1364780.1 [PPP2C] group -| the complex of Lj0g3v0250139.1 [ULK2] + Lj2g3v2183310.1 [ATG13] group + Lj4g3v2003000.2 [ATG11]/Lj4g3v2003000.1 [ATG11] + Lj4g3v0843260.1 [ATG101] (dephosphorylation)
Lj0g3v0250139.1 [ULK2] -> Lj2g3v2183310.1 [ATG13] group
Lj2g3v2183310.1 [ATG13] group --- Lj4g3v0843260.1 [ATG101]; Lj4g3v2003000.2 [ATG11]/Lj4g3v2003000.1 [ATG11]
Lj4g3v2003000.2 [ATG11]/Lj4g3v2003000.1 [ATG11] --- Lj4g3v0843260.1 [ATG101]
Lj2g3v1414920.1 [PIK3C3] -> 1-Phosphatidyl-D-myo-inositol (phosphorylation)
Lj6g3v1918220.1 [ATG10L] -> Lj0g3v0187539.1 [ATG12]
Lj2g3v2509010.1 [ATG5] --- Lj0g3v0187539.1 [ATG12]
Lj1g3v3702650.1 [ATG16L1]/Lj4g3v1399990.1 [ATG16L1] --- the complex of Lj0g3v0187539.1 [ATG12] + Lj2g3v2509010.1 [ATG5]
the complex of Lj1g3v3702650.1 [ATG16L1]/Lj4g3v1399990.1 [ATG16L1] + Lj0g3v0187539.1 [ATG12] + Lj2g3v2509010.1 [ATG5] -> Lj6g3v1873610.1 [GABARAP]/Lj0g3v0317029.1 [GABARAP] (indirect effect)
the complex of Lj1g3v3702650.1 [ATG16L1]/Lj4g3v1399990.1 [ATG16L1] + Lj0g3v0187539.1 [ATG12] + Lj2g3v2509010.1 [ATG5] -> Lj3g3v3736600.1 [ATG3]/Lj3g3v3736600.2 [ATG3]
Lj3g3v3736600.1 [ATG3]/Lj3g3v3736600.2 [ATG3] -> Lj6g3v1873610.1 [GABARAP]/Lj0g3v0317029.1 [GABARAP]
Lj1g3v2898490.1 [ATG4] -> Lj6g3v1873610.1 [GABARAP]/Lj0g3v0317029.1 [GABARAP]
Lj1g3v2898490.1 [ATG4] -| the complex of Lj6g3v1873610.1 [GABARAP]/Lj0g3v0317029.1 [GABARAP] + Phosphatidylethanolamine
Lj3g3v3667640.1 [ATG7] -> Lj0g3v0187539.1 [ATG12]; Lj6g3v1873610.1 [GABARAP]/Lj0g3v0317029.1 [GABARAP]

Genes
Lj1g3v2442920.1: - [K07204]
Lj1g3v2442920.2: - [K07204]
Lj1g3v2442920.4: - [K07204]
Lj1g3v0052210.2: - [K07203; EC 2.7.11.1]
Lj1g3v0052210.3: - [K07203; EC 2.7.11.1]
Lj1g3v0052210.1: - [K07203; EC 2.7.11.1]
Lj6g3v1984390.2: - [K08266]
Lj0g3v0250139.1: - [K08269; EC 2.7.11.1]
Lj2g3v2183310.1: - [K08331]
Lj2g3v2183310.2: - [K08331]
Lj1g3v1287010.1: - [K08331]
Lj1g3v1287010.2: - [K08331]
Lj1g3v1290470.1: - [K08331]
Lj0g3v0198449.1: - [K08331]
Lj4g3v2754310.1: - [K08331]
Lj4g3v0843260.1: - [K19730]
Lj4g3v2003000.2: - [K08330]
Lj4g3v2003000.1: - [K08330]
Lj3g3v0537470.1: - [K17606]
Lj2g3v1364780.1: - [K04382; EC 3.1.3.16]
Lj0g3v0138929.1: - [K04382; EC 3.1.3.16]
Lj4g3v2603900.1: - [K04382; EC 3.1.3.16]
Lj1g3v4763900.1: - [K04382; EC 3.1.3.16]
Lj1g3v4483610.1: - [K17907]
Lj5g3v1062480.1: - [K17907]
Lj0g3v0126289.1: - [K17906]
Lj0g3v0313759.1: - [K17906]
Lj0g3v0313759.2: - [K17906]
Lj4g3v0585750.1: - [K17906]
Lj0g3v0313759.3: - [K17906]
Lj0g3v0313759.4: - [K17906]
Lj4g3v2018270.1: - [K17908]
Lj4g3v2018270.2: - [K17908]
Lj0g3v0261969.1: - [K08334]
Lj2g3v1414920.1: - [K00914; EC 2.7.1.137]
Lj2g3v0878940.1: - [K08333; EC 2.7.11.1]
Lj0g3v0187539.1: - [K08336]
Lj2g3v2509010.1: - [K08339]
Lj1g3v3702650.1: - [K17890]
Lj4g3v1399990.1: - [K17890]
Lj3g3v3667640.1: - [K08337]
Lj6g3v1918220.1: - [K17888]
Lj3g3v3736600.1: - [K08343]
Lj3g3v3736600.2: - [K08343]
Lj6g3v1873610.1: - [K08341]
Lj0g3v0317029.1: - [K08341]
Lj1g3v2898490.1: - [K08342; EC 3.4.22.-]
